# orange1.1g024786m.g targets (part 4 of 4)

Organism: Citrus sinensis
Source: PlantRegMap
Method: promoter scan with the factor's binding motif, no further support

Genes with the motif in their promoter, continued:
orange1.1g040106m.g, orange1.1g040109m.g, orange1.1g040122m.g, orange1.1g040142m.g, orange1.1g040145m.g, orange1.1g040169m.g, orange1.1g040170m.g, orange1.1g040173m.g, orange1.1g040182m.g, orange1.1g040190m.g, orange1.1g040191m.g, orange1.1g040192m.g, orange1.1g040193m.g, orange1.1g040195m.g, orange1.1g040202m.g, orange1.1g040207m.g, orange1.1g040210m.g, orange1.1g040215m.g, orange1.1g040225m.g, orange1.1g040234m.g, orange1.1g040245m.g, orange1.1g040252m.g, orange1.1g040254m.g, orange1.1g040258m.g, orange1.1g040260m.g,
orange1.1g040271m.g, orange1.1g040278m.g, orange1.1g040305m.g, orange1.1g040312m.g, orange1.1g040323m.g, orange1.1g040332m.g, orange1.1g040368m.g, orange1.1g040390m.g, orange1.1g040403m.g, orange1.1g040406m.g, orange1.1g040409m.g, orange1.1g040421m.g, orange1.1g040433m.g, orange1.1g040436m.g, orange1.1g040442m.g, orange1.1g040444m.g, orange1.1g040450m.g, orange1.1g040454m.g, orange1.1g040455m.g, orange1.1g040471m.g, orange1.1g040472m.g, orange1.1g040475m.g, orange1.1g040479m.g, orange1.1g040481m.g, orange1.1g040492m.g,
orange1.1g040497m.g, orange1.1g040502m.g, orange1.1g040513m.g, orange1.1g040514m.g, orange1.1g040518m.g, orange1.1g040519m.g, orange1.1g040520m.g, orange1.1g040522m.g, orange1.1g040538m.g, orange1.1g040540m.g, orange1.1g040559m.g, orange1.1g040561m.g, orange1.1g040576m.g, orange1.1g040581m.g, orange1.1g040582m.g, orange1.1g040585m.g, orange1.1g040588m.g, orange1.1g040593m.g, orange1.1g040594m.g, orange1.1g040599m.g, orange1.1g040602m.g, orange1.1g040608m.g, orange1.1g040614m.g, orange1.1g040621m.g, orange1.1g040625m.g,
orange1.1g040629m.g, orange1.1g040637m.g, orange1.1g040641m.g, orange1.1g040650m.g, orange1.1g040653m.g, orange1.1g040661m.g, orange1.1g040681m.g, orange1.1g040687m.g, orange1.1g040691m.g, orange1.1g040695m.g, orange1.1g040696m.g, orange1.1g040697m.g, orange1.1g040700m.g, orange1.1g040713m.g, orange1.1g040720m.g, orange1.1g040729m.g, orange1.1g040733m.g, orange1.1g040737m.g, orange1.1g040739m.g, orange1.1g040749m.g, orange1.1g040756m.g, orange1.1g040760m.g, orange1.1g040762m.g, orange1.1g040775m.g, orange1.1g040777m.g,
orange1.1g040778m.g, orange1.1g040781m.g, orange1.1g040790m.g, orange1.1g040791m.g, orange1.1g040792m.g, orange1.1g040797m.g, orange1.1g040813m.g, orange1.1g040825m.g, orange1.1g040826m.g, orange1.1g040827m.g, orange1.1g040832m.g, orange1.1g040905m.g, orange1.1g040914m.g, orange1.1g040917m.g, orange1.1g040918m.g, orange1.1g040930m.g, orange1.1g040933m.g, orange1.1g040936m.g, orange1.1g040937m.g, orange1.1g040940m.g, orange1.1g040947m.g, orange1.1g040949m.g, orange1.1g040950m.g, orange1.1g040959m.g, orange1.1g040988m.g,
orange1.1g040995m.g, orange1.1g040999m.g, orange1.1g041001m.g, orange1.1g041017m.g, orange1.1g041027m.g, orange1.1g041032m.g, orange1.1g041034m.g, orange1.1g041041m.g, orange1.1g041043m.g, orange1.1g041108m.g, orange1.1g041120m.g, orange1.1g041126m.g, orange1.1g041127m.g, orange1.1g041132m.g, orange1.1g041146m.g, orange1.1g041151m.g, orange1.1g041159m.g, orange1.1g041172m.g, orange1.1g041173m.g, orange1.1g041184m.g, orange1.1g041191m.g, orange1.1g041210m.g, orange1.1g041214m.g, orange1.1g041217m.g, orange1.1g041226m.g,
orange1.1g041228m.g, orange1.1g041231m.g, orange1.1g041235m.g, orange1.1g041241m.g, orange1.1g041248m.g, orange1.1g041252m.g, orange1.1g041258m.g, orange1.1g041268m.g, orange1.1g041275m.g, orange1.1g041288m.g, orange1.1g041310m.g, orange1.1g041326m.g, orange1.1g041333m.g, orange1.1g041338m.g, orange1.1g041341m.g, orange1.1g041347m.g, orange1.1g041371m.g, orange1.1g041383m.g, orange1.1g041392m.g, orange1.1g041399m.g, orange1.1g041404m.g, orange1.1g041406m.g, orange1.1g041407m.g, orange1.1g041408m.g, orange1.1g041411m.g,
orange1.1g041432m.g, orange1.1g041433m.g, orange1.1g041436m.g, orange1.1g041443m.g, orange1.1g041446m.g, orange1.1g041447m.g, orange1.1g041451m.g, orange1.1g041456m.g, orange1.1g041458m.g, orange1.1g041468m.g, orange1.1g041472m.g, orange1.1g041492m.g, orange1.1g041506m.g, orange1.1g041508m.g, orange1.1g041509m.g, orange1.1g041516m.g, orange1.1g041521m.g, orange1.1g041526m.g, orange1.1g041528m.g, orange1.1g041535m.g, orange1.1g041539m.g, orange1.1g041562m.g, orange1.1g041588m.g, orange1.1g041602m.g, orange1.1g041605m.g,
orange1.1g041612m.g, orange1.1g041613m.g, orange1.1g041620m.g, orange1.1g041622m.g, orange1.1g041626m.g, orange1.1g041630m.g, orange1.1g041639m.g, orange1.1g041643m.g, orange1.1g041653m.g, orange1.1g041663m.g, orange1.1g041680m.g, orange1.1g041698m.g, orange1.1g041739m.g, orange1.1g041747m.g, orange1.1g041751m.g, orange1.1g041754m.g, orange1.1g041755m.g, orange1.1g041759m.g, orange1.1g041761m.g, orange1.1g041765m.g, orange1.1g041767m.g, orange1.1g041774m.g, orange1.1g041782m.g, orange1.1g041801m.g, orange1.1g041813m.g,
orange1.1g041830m.g, orange1.1g041836m.g, orange1.1g041848m.g, orange1.1g041864m.g, orange1.1g041866m.g, orange1.1g041871m.g, orange1.1g041875m.g, orange1.1g041878m.g, orange1.1g041901m.g, orange1.1g041905m.g, orange1.1g041910m.g, orange1.1g041913m.g, orange1.1g041930m.g, orange1.1g041937m.g, orange1.1g041941m.g, orange1.1g041962m.g, orange1.1g041968m.g, orange1.1g041979m.g, orange1.1g041980m.g, orange1.1g041986m.g, orange1.1g041989m.g, orange1.1g042015m.g, orange1.1g042018m.g, orange1.1g042026m.g, orange1.1g042041m.g,
orange1.1g042046m.g, orange1.1g042055m.g, orange1.1g042060m.g, orange1.1g042069m.g, orange1.1g042077m.g, orange1.1g042079m.g, orange1.1g042083m.g, orange1.1g042106m.g, orange1.1g042150m.g, orange1.1g042171m.g, orange1.1g042183m.g, orange1.1g042187m.g, orange1.1g042191m.g, orange1.1g042202m.g, orange1.1g042205m.g, orange1.1g042207m.g, orange1.1g042221m.g, orange1.1g042232m.g, orange1.1g042246m.g, orange1.1g042254m.g, orange1.1g042259m.g, orange1.1g042269m.g, orange1.1g042273m.g, orange1.1g042275m.g, orange1.1g042278m.g,
orange1.1g042281m.g, orange1.1g042287m.g, orange1.1g042293m.g, orange1.1g042295m.g, orange1.1g042300m.g, orange1.1g042319m.g, orange1.1g042323m.g, orange1.1g042346m.g, orange1.1g042347m.g, orange1.1g042357m.g, orange1.1g042378m.g, orange1.1g042381m.g, orange1.1g042388m.g, orange1.1g042390m.g, orange1.1g042406m.g, orange1.1g042412m.g, orange1.1g042427m.g, orange1.1g042435m.g, orange1.1g042438m.g, orange1.1g042441m.g, orange1.1g042442m.g, orange1.1g042456m.g, orange1.1g042461m.g, orange1.1g042470m.g, orange1.1g042482m.g,
orange1.1g042490m.g, orange1.1g042511m.g, orange1.1g042519m.g, orange1.1g042522m.g, orange1.1g042523m.g, orange1.1g042526m.g, orange1.1g042528m.g, orange1.1g042539m.g, orange1.1g042542m.g, orange1.1g042546m.g, orange1.1g042553m.g, orange1.1g042557m.g, orange1.1g042564m.g, orange1.1g042585m.g, orange1.1g042588m.g, orange1.1g042600m.g, orange1.1g042616m.g, orange1.1g042640m.g, orange1.1g042649m.g, orange1.1g042660m.g, orange1.1g042663m.g, orange1.1g042673m.g, orange1.1g042681m.g, orange1.1g042686m.g, orange1.1g042687m.g,
orange1.1g042694m.g, orange1.1g042703m.g, orange1.1g042714m.g, orange1.1g042725m.g, orange1.1g042731m.g, orange1.1g042756m.g, orange1.1g042759m.g, orange1.1g042766m.g, orange1.1g042782m.g, orange1.1g042793m.g, orange1.1g042804m.g, orange1.1g042808m.g, orange1.1g042829m.g, orange1.1g042831m.g, orange1.1g042832m.g, orange1.1g042836m.g, orange1.1g042838m.g, orange1.1g042839m.g, orange1.1g042843m.g, orange1.1g042844m.g, orange1.1g042864m.g, orange1.1g042866m.g, orange1.1g042877m.g, orange1.1g042882m.g, orange1.1g042883m.g,
orange1.1g042885m.g, orange1.1g042888m.g, orange1.1g042889m.g, orange1.1g042891m.g, orange1.1g042892m.g, orange1.1g042894m.g, orange1.1g042898m.g, orange1.1g042904m.g, orange1.1g042905m.g, orange1.1g042906m.g, orange1.1g042909m.g, orange1.1g042910m.g, orange1.1g042926m.g, orange1.1g042936m.g, orange1.1g042949m.g, orange1.1g042950m.g, orange1.1g042958m.g, orange1.1g042966m.g, orange1.1g042976m.g, orange1.1g042977m.g, orange1.1g042983m.g, orange1.1g042996m.g, orange1.1g042999m.g, orange1.1g043004m.g, orange1.1g043016m.g,
orange1.1g043019m.g, orange1.1g043029m.g, orange1.1g043031m.g, orange1.1g043032m.g, orange1.1g043043m.g, orange1.1g043053m.g, orange1.1g043058m.g, orange1.1g043077m.g, orange1.1g043088m.g, orange1.1g043094m.g, orange1.1g043095m.g, orange1.1g043104m.g, orange1.1g043122m.g, orange1.1g043131m.g, orange1.1g043134m.g, orange1.1g043136m.g, orange1.1g043142m.g, orange1.1g043153m.g, orange1.1g043155m.g, orange1.1g043186m.g, orange1.1g043192m.g, orange1.1g043197m.g, orange1.1g043224m.g, orange1.1g043227m.g, orange1.1g043236m.g,
orange1.1g043238m.g, orange1.1g043248m.g, orange1.1g043251m.g, orange1.1g043263m.g, orange1.1g043271m.g, orange1.1g043272m.g, orange1.1g043280m.g, orange1.1g043290m.g, orange1.1g043314m.g, orange1.1g043316m.g, orange1.1g043317m.g, orange1.1g043322m.g, orange1.1g043324m.g, orange1.1g043331m.g, orange1.1g043349m.g, orange1.1g043350m.g, orange1.1g043359m.g, orange1.1g043373m.g, orange1.1g043385m.g, orange1.1g043387m.g, orange1.1g043400m.g, orange1.1g043412m.g, orange1.1g043418m.g, orange1.1g043425m.g, orange1.1g043430m.g,
orange1.1g043434m.g, orange1.1g043442m.g, orange1.1g043444m.g, orange1.1g043458m.g, orange1.1g043466m.g, orange1.1g043469m.g, orange1.1g043484m.g, orange1.1g043500m.g, orange1.1g043502m.g, orange1.1g043515m.g, orange1.1g043520m.g, orange1.1g043522m.g, orange1.1g043529m.g, orange1.1g043530m.g, orange1.1g043540m.g, orange1.1g043544m.g, orange1.1g043547m.g, orange1.1g043551m.g, orange1.1g043565m.g, orange1.1g043574m.g, orange1.1g043608m.g, orange1.1g043609m.g, orange1.1g043610m.g, orange1.1g043618m.g, orange1.1g043621m.g,
orange1.1g043623m.g, orange1.1g043626m.g, orange1.1g043627m.g, orange1.1g043628m.g, orange1.1g043630m.g, orange1.1g043637m.g, orange1.1g043656m.g, orange1.1g043657m.g, orange1.1g043663m.g, orange1.1g043666m.g, orange1.1g043674m.g, orange1.1g043676m.g, orange1.1g043681m.g, orange1.1g043682m.g, orange1.1g043687m.g, orange1.1g043690m.g, orange1.1g043696m.g, orange1.1g043709m.g, orange1.1g043716m.g, orange1.1g043718m.g, orange1.1g043722m.g, orange1.1g043723m.g, orange1.1g043730m.g, orange1.1g043731m.g, orange1.1g043732m.g,
orange1.1g043756m.g, orange1.1g043761m.g, orange1.1g043779m.g, orange1.1g043780m.g, orange1.1g043785m.g, orange1.1g043787m.g, orange1.1g043811m.g, orange1.1g043813m.g, orange1.1g043828m.g, orange1.1g043833m.g, orange1.1g043836m.g, orange1.1g043838m.g, orange1.1g043851m.g, orange1.1g043855m.g, orange1.1g043869m.g, orange1.1g043873m.g, orange1.1g043878m.g, orange1.1g043880m.g, orange1.1g043881m.g, orange1.1g043893m.g, orange1.1g043901m.g, orange1.1g043907m.g, orange1.1g043932m.g, orange1.1g043937m.g, orange1.1g043944m.g,
orange1.1g043947m.g, orange1.1g043954m.g, orange1.1g043957m.g, orange1.1g043963m.g, orange1.1g043971m.g, orange1.1g043985m.g, orange1.1g043988m.g, orange1.1g043991m.g, orange1.1g043992m.g, orange1.1g043996m.g, orange1.1g043997m.g, orange1.1g044008m.g, orange1.1g044012m.g, orange1.1g044014m.g, orange1.1g044016m.g, orange1.1g044022m.g, orange1.1g044024m.g, orange1.1g044027m.g, orange1.1g044031m.g, orange1.1g044035m.g, orange1.1g044039m.g, orange1.1g044055m.g, orange1.1g044058m.g, orange1.1g044066m.g, orange1.1g044075m.g,
orange1.1g044081m.g, orange1.1g044098m.g, orange1.1g044106m.g, orange1.1g044128m.g, orange1.1g044130m.g, orange1.1g044131m.g, orange1.1g044146m.g, orange1.1g044149m.g, orange1.1g044161m.g, orange1.1g044166m.g, orange1.1g044175m.g, orange1.1g044190m.g, orange1.1g044195m.g, orange1.1g044207m.g, orange1.1g044214m.g, orange1.1g044218m.g, orange1.1g044220m.g, orange1.1g044235m.g, orange1.1g044251m.g, orange1.1g044254m.g, orange1.1g044257m.g, orange1.1g044271m.g, orange1.1g044280m.g, orange1.1g044287m.g, orange1.1g044301m.g,
orange1.1g044307m.g, orange1.1g044312m.g, orange1.1g044321m.g, orange1.1g044336m.g, orange1.1g044337m.g, orange1.1g044340m.g, orange1.1g044367m.g, orange1.1g044391m.g, orange1.1g044398m.g, orange1.1g044401m.g, orange1.1g044404m.g, orange1.1g044422m.g, orange1.1g044426m.g, orange1.1g044432m.g, orange1.1g044443m.g, orange1.1g044454m.g, orange1.1g044487m.g, orange1.1g044491m.g, orange1.1g044497m.g, orange1.1g044501m.g, orange1.1g044523m.g, orange1.1g044533m.g, orange1.1g044539m.g, orange1.1g044540m.g, orange1.1g044564m.g,
orange1.1g044576m.g, orange1.1g044591m.g, orange1.1g044596m.g, orange1.1g044601m.g, orange1.1g044606m.g, orange1.1g044619m.g, orange1.1g044628m.g, orange1.1g044631m.g, orange1.1g044649m.g, orange1.1g044652m.g, orange1.1g044657m.g, orange1.1g044666m.g, orange1.1g044676m.g, orange1.1g044678m.g, orange1.1g044682m.g, orange1.1g044691m.g, orange1.1g044707m.g, orange1.1g044716m.g, orange1.1g044722m.g, orange1.1g044723m.g, orange1.1g044727m.g, orange1.1g044730m.g, orange1.1g044738m.g, orange1.1g044744m.g, orange1.1g044747m.g,
orange1.1g044749m.g, orange1.1g044750m.g, orange1.1g044767m.g, orange1.1g044778m.g, orange1.1g044782m.g, orange1.1g044790m.g, orange1.1g044800m.g, orange1.1g044809m.g, orange1.1g044818m.g, orange1.1g044847m.g, orange1.1g044854m.g, orange1.1g044855m.g, orange1.1g044861m.g, orange1.1g044868m.g, orange1.1g044880m.g, orange1.1g044881m.g, orange1.1g044887m.g, orange1.1g044903m.g, orange1.1g044916m.g, orange1.1g044919m.g, orange1.1g044922m.g, orange1.1g044934m.g, orange1.1g044938m.g, orange1.1g044973m.g, orange1.1g044977m.g,
orange1.1g044989m.g, orange1.1g045000m.g, orange1.1g045011m.g, orange1.1g045014m.g, orange1.1g045028m.g, orange1.1g045030m.g, orange1.1g045034m.g, orange1.1g045035m.g, orange1.1g045042m.g, orange1.1g045047m.g, orange1.1g045051m.g, orange1.1g045054m.g, orange1.1g045056m.g, orange1.1g045066m.g, orange1.1g045071m.g, orange1.1g045072m.g, orange1.1g045080m.g, orange1.1g045086m.g, orange1.1g045092m.g, orange1.1g045097m.g, orange1.1g045117m.g, orange1.1g045125m.g, orange1.1g045129m.g, orange1.1g045130m.g, orange1.1g045134m.g,
orange1.1g045136m.g, orange1.1g045148m.g, orange1.1g045154m.g, orange1.1g045160m.g, orange1.1g045164m.g, orange1.1g045179m.g, orange1.1g045181m.g, orange1.1g045187m.g, orange1.1g045200m.g, orange1.1g045201m.g, orange1.1g045210m.g, orange1.1g045212m.g, orange1.1g045222m.g, orange1.1g045229m.g, orange1.1g045232m.g, orange1.1g045246m.g, orange1.1g045248m.g, orange1.1g045249m.g, orange1.1g045251m.g, orange1.1g045256m.g, orange1.1g045260m.g, orange1.1g045273m.g, orange1.1g045290m.g, orange1.1g045297m.g, orange1.1g045304m.g,
orange1.1g045316m.g, orange1.1g045320m.g, orange1.1g045324m.g, orange1.1g045334m.g, orange1.1g045344m.g, orange1.1g045349m.g, orange1.1g045350m.g, orange1.1g045355m.g, orange1.1g045362m.g, orange1.1g045379m.g, orange1.1g045393m.g, orange1.1g045395m.g, orange1.1g045399m.g, orange1.1g045400m.g, orange1.1g045407m.g, orange1.1g045431m.g, orange1.1g045441m.g, orange1.1g045443m.g, orange1.1g045446m.g, orange1.1g045480m.g, orange1.1g045490m.g, orange1.1g045496m.g, orange1.1g045507m.g, orange1.1g045509m.g, orange1.1g045513m.g,
orange1.1g045527m.g, orange1.1g045533m.g, orange1.1g045535m.g, orange1.1g045537m.g, orange1.1g045547m.g, orange1.1g045556m.g, orange1.1g045559m.g, orange1.1g045570m.g, orange1.1g045577m.g, orange1.1g045584m.g, orange1.1g045587m.g, orange1.1g045588m.g, orange1.1g045589m.g, orange1.1g045590m.g, orange1.1g045593m.g, orange1.1g045602m.g, orange1.1g045607m.g, orange1.1g045614m.g, orange1.1g045622m.g, orange1.1g045628m.g, orange1.1g045632m.g, orange1.1g045652m.g, orange1.1g045656m.g, orange1.1g045657m.g, orange1.1g045661m.g,
orange1.1g045668m.g, orange1.1g045702m.g, orange1.1g045703m.g, orange1.1g045704m.g, orange1.1g045716m.g, orange1.1g045721m.g, orange1.1g045724m.g, orange1.1g045735m.g, orange1.1g045751m.g, orange1.1g045756m.g, orange1.1g045770m.g, orange1.1g045783m.g, orange1.1g045798m.g, orange1.1g045802m.g, orange1.1g045810m.g, orange1.1g045820m.g, orange1.1g045821m.g, orange1.1g045826m.g, orange1.1g045837m.g, orange1.1g045841m.g, orange1.1g045849m.g, orange1.1g045862m.g, orange1.1g045897m.g, orange1.1g045898m.g, orange1.1g045900m.g,
orange1.1g045921m.g, orange1.1g045922m.g, orange1.1g045957m.g, orange1.1g045959m.g, orange1.1g045966m.g, orange1.1g045974m.g, orange1.1g045975m.g, orange1.1g045984m.g, orange1.1g045992m.g, orange1.1g046001m.g, orange1.1g046002m.g, orange1.1g046003m.g, orange1.1g046009m.g, orange1.1g046011m.g, orange1.1g046020m.g, orange1.1g046022m.g, orange1.1g046032m.g, orange1.1g046060m.g, orange1.1g046071m.g, orange1.1g046095m.g, orange1.1g046114m.g, orange1.1g046128m.g, orange1.1g046132m.g, orange1.1g046141m.g, orange1.1g046145m.g,
orange1.1g046165m.g, orange1.1g046169m.g, orange1.1g046186m.g, orange1.1g046193m.g, orange1.1g046196m.g, orange1.1g046198m.g, orange1.1g046205m.g, orange1.1g046217m.g, orange1.1g046219m.g, orange1.1g046235m.g, orange1.1g046238m.g, orange1.1g046248m.g, orange1.1g046259m.g, orange1.1g046265m.g, orange1.1g046274m.g, orange1.1g046289m.g, orange1.1g046293m.g, orange1.1g046301m.g, orange1.1g046304m.g, orange1.1g046310m.g, orange1.1g046320m.g, orange1.1g046324m.g, orange1.1g046325m.g, orange1.1g046327m.g, orange1.1g046330m.g,
orange1.1g046337m.g, orange1.1g046343m.g, orange1.1g046346m.g, orange1.1g046348m.g, orange1.1g046352m.g, orange1.1g046358m.g, orange1.1g046368m.g, orange1.1g046372m.g, orange1.1g046381m.g, orange1.1g046385m.g, orange1.1g046396m.g, orange1.1g046409m.g, orange1.1g046411m.g, orange1.1g046416m.g, orange1.1g046435m.g, orange1.1g046447m.g, orange1.1g046453m.g, orange1.1g046460m.g, orange1.1g046470m.g, orange1.1g046476m.g, orange1.1g046481m.g, orange1.1g046493m.g, orange1.1g046494m.g, orange1.1g046513m.g, orange1.1g046515m.g,
orange1.1g046516m.g, orange1.1g046528m.g, orange1.1g046530m.g, orange1.1g046538m.g, orange1.1g046545m.g, orange1.1g046549m.g, orange1.1g046563m.g, orange1.1g046579m.g, orange1.1g046580m.g, orange1.1g046582m.g, orange1.1g046589m.g, orange1.1g046591m.g, orange1.1g046602m.g, orange1.1g046619m.g, orange1.1g046627m.g, orange1.1g046633m.g, orange1.1g046634m.g, orange1.1g046644m.g, orange1.1g046653m.g, orange1.1g046654m.g, orange1.1g046655m.g, orange1.1g046665m.g, orange1.1g046667m.g, orange1.1g046673m.g, orange1.1g046681m.g,
orange1.1g046684m.g, orange1.1g046695m.g, orange1.1g046719m.g, orange1.1g046732m.g, orange1.1g046743m.g, orange1.1g046749m.g, orange1.1g046757m.g, orange1.1g046773m.g, orange1.1g046789m.g, orange1.1g046791m.g, orange1.1g046802m.g, orange1.1g046809m.g, orange1.1g046813m.g, orange1.1g046819m.g, orange1.1g046820m.g, orange1.1g046828m.g, orange1.1g046832m.g, orange1.1g046838m.g, orange1.1g046859m.g, orange1.1g046862m.g, orange1.1g046882m.g, orange1.1g046897m.g, orange1.1g046899m.g, orange1.1g046917m.g, orange1.1g046919m.g,
orange1.1g046923m.g, orange1.1g046926m.g, orange1.1g046930m.g, orange1.1g046946m.g, orange1.1g046949m.g, orange1.1g046955m.g, orange1.1g046958m.g, orange1.1g046964m.g, orange1.1g046986m.g, orange1.1g046987m.g, orange1.1g046991m.g, orange1.1g046997m.g, orange1.1g047004m.g, orange1.1g047011m.g, orange1.1g047013m.g, orange1.1g047020m.g, orange1.1g047025m.g, orange1.1g047030m.g, orange1.1g047049m.g, orange1.1g047053m.g, orange1.1g047062m.g, orange1.1g047076m.g, orange1.1g047100m.g, orange1.1g047102m.g, orange1.1g047103m.g,
orange1.1g047107m.g, orange1.1g047112m.g, orange1.1g047119m.g, orange1.1g047124m.g, orange1.1g047125m.g, orange1.1g047130m.g, orange1.1g047131m.g, orange1.1g047143m.g, orange1.1g047149m.g, orange1.1g047163m.g, orange1.1g047168m.g, orange1.1g047188m.g, orange1.1g047191m.g, orange1.1g047206m.g, orange1.1g047260m.g, orange1.1g047277m.g, orange1.1g047293m.g, orange1.1g047305m.g, orange1.1g047318m.g, orange1.1g047333m.g, orange1.1g047335m.g, orange1.1g047363m.g, orange1.1g047366m.g, orange1.1g047381m.g, orange1.1g047398m.g,
orange1.1g047402m.g, orange1.1g047409m.g, orange1.1g047414m.g, orange1.1g047434m.g, orange1.1g047440m.g, orange1.1g047447m.g, orange1.1g047451m.g, orange1.1g047452m.g, orange1.1g047464m.g, orange1.1g047470m.g, orange1.1g047471m.g, orange1.1g047487m.g, orange1.1g047490m.g, orange1.1g047491m.g, orange1.1g047493m.g, orange1.1g047498m.g, orange1.1g047506m.g, orange1.1g047522m.g, orange1.1g047524m.g, orange1.1g047526m.g, orange1.1g047553m.g, orange1.1g047557m.g, orange1.1g047571m.g, orange1.1g047572m.g, orange1.1g047584m.g,
orange1.1g047586m.g, orange1.1g047589m.g, orange1.1g047600m.g, orange1.1g047615m.g, orange1.1g047620m.g, orange1.1g047628m.g, orange1.1g047636m.g, orange1.1g047654m.g, orange1.1g047659m.g, orange1.1g047674m.g, orange1.1g047675m.g, orange1.1g047696m.g, orange1.1g047698m.g, orange1.1g047711m.g, orange1.1g047716m.g, orange1.1g047719m.g, orange1.1g047720m.g, orange1.1g047729m.g, orange1.1g047732m.g, orange1.1g047735m.g, orange1.1g047738m.g, orange1.1g047756m.g, orange1.1g047774m.g, orange1.1g047789m.g, orange1.1g047796m.g,
orange1.1g047804m.g, orange1.1g047818m.g, orange1.1g047827m.g, orange1.1g047828m.g, orange1.1g047830m.g, orange1.1g047835m.g, orange1.1g047853m.g, orange1.1g047872m.g, orange1.1g047876m.g, orange1.1g047893m.g, orange1.1g047894m.g, orange1.1g047911m.g, orange1.1g047913m.g, orange1.1g047918m.g, orange1.1g047919m.g, orange1.1g047922m.g, orange1.1g047930m.g, orange1.1g047931m.g, orange1.1g047932m.g, orange1.1g047935m.g, orange1.1g047936m.g, orange1.1g047938m.g, orange1.1g047946m.g, orange1.1g047979m.g, orange1.1g047983m.g,
orange1.1g048021m.g, orange1.1g048023m.g, orange1.1g048025m.g, orange1.1g048035m.g, orange1.1g048036m.g, orange1.1g048054m.g, orange1.1g048059m.g, orange1.1g048062m.g, orange1.1g048072m.g, orange1.1g048082m.g, orange1.1g048085m.g, orange1.1g048113m.g, orange1.1g048121m.g, orange1.1g048123m.g, orange1.1g048145m.g, orange1.1g048152m.g, orange1.1g048156m.g, orange1.1g048160m.g, orange1.1g048163m.g, orange1.1g048164m.g, orange1.1g048169m.g, orange1.1g048172m.g, orange1.1g048174m.g, orange1.1g048183m.g, orange1.1g048207m.g,
orange1.1g048218m.g, orange1.1g048231m.g, orange1.1g048235m.g, orange1.1g048274m.g, orange1.1g048278m.g, orange1.1g048285m.g, orange1.1g048288m.g, orange1.1g048291m.g, orange1.1g048299m.g, orange1.1g048300m.g, orange1.1g048318m.g, orange1.1g048321m.g, orange1.1g048325m.g, orange1.1g048327m.g, orange1.1g048334m.g, orange1.1g048346m.g, orange1.1g048351m.g, orange1.1g048380m.g, orange1.1g048383m.g, orange1.1g048384m.g, orange1.1g048389m.g, orange1.1g048397m.g, orange1.1g048400m.g, orange1.1g048414m.g, orange1.1g048416m.g,
orange1.1g048420m.g, orange1.1g048425m.g, orange1.1g048432m.g, orange1.1g048441m.g, orange1.1g048497m.g, orange1.1g048519m.g, orange1.1g048525m.g, orange1.1g048531m.g, orange1.1g048533m.g, orange1.1g048539m.g, orange1.1g048544m.g, orange1.1g048546m.g, orange1.1g048549m.g, orange1.1g048555m.g, orange1.1g048563m.g, orange1.1g048577m.g, orange1.1g048582m.g, orange1.1g048583m.g, orange1.1g048608m.g, orange1.1g048609m.g, orange1.1g048611m.g, orange1.1g048652m.g, orange1.1g048655m.g, orange1.1g048663m.g, orange1.1g048665m.g,
orange1.1g048668m.g, orange1.1g048675m.g, orange1.1g048680m.g, orange1.1g048684m.g, orange1.1g048685m.g, orange1.1g048693m.g, orange1.1g048701m.g, orange1.1g048718m.g, orange1.1g048724m.g, orange1.1g048729m.g, orange1.1g048740m.g, orange1.1g048741m.g, orange1.1g048744m.g, orange1.1g048754m.g, orange1.1g048760m.g, orange1.1g048761m.g, orange1.1g048772m.g, orange1.1g048785m.g, orange1.1g048788m.g, orange1.1g048802m.g, orange1.1g048817m.g, orange1.1g048818m.g, orange1.1g048821m.g, orange1.1g048822m.g, orange1.1g048824m.g,
orange1.1g048832m.g
